Organism: Raphanus raphanistrum
Source: PlantRegMap (part 1 of 2)
Method: promoter scan with the factor's binding motif, no further support

Genes with the motif in their promoter (3574):
RrC790_p2, RrC492_p9, RrC561_p1, RrC20139_p1, RrC17287_p1, RrC1148_p6, RrC4465_p4, RrC10686_p1, RrC22912_p1, RrC10824_p1, RrC3210_p1, RrC119_p5, RrC6110_p4, RrC8395_p2, RrC137_p5, RrC37_p11, RrC11014_p2, RrC10257_p1, RrC2686_p2, RrC13225_p1, RrC16317_p1, RrC149_p4, RrC1192_p4, RrC1876_p1, RrC742_p1,
RrC1140_p4, RrC20050_p1, RrC24970_p1, RrC3107_p2, RrC5216_p1, RrC1311_p1, RrC1770_p6, RrC22159_p1, RrC12488_p1, RrC7808_p3, RrC13186_p1, RrC11643_p1, RrC7999_p1, RrC186_p4, RrC16420_p2, RrC15596_p1, RrC1993_p2, RrC89_p6, RrC40422_p1, RrC260_p4, RrC5135_p1, RrC392_p6, RrC4020_p1, RrC8749_p2, RrC12398_p1,
RrC600_p5, RrC55_p14, RrC25825_p1, RrC21623_p1, RrC3911_p1, RrC1284_p5, RrC3173_p5, RrC5601_p2, RrC1206_p3, RrC1039_p2, RrC1654_p4, RrC3119_p2, RrC11188_p1, RrC1073_p3, RrC14725_p1, RrC22908_p1, RrC13581_p1, RrC26957_p1, RrC3606_p1, RrC659_p5, RrC10240_p1, RrC12794_p1, RrC30180_p1, RrC13806_p1, RrC2449_p4,
RrC6350_p1, RrC31679_p1, RrC4367_p3, RrC535_p3, RrC3757_p1, RrC16254_p1, RrC1489_p2, RrC12570_p1, RrC7274_p1, RrC10937_p1, RrC825_p5, RrC99_p10, RrC15748_p2, RrC3800_p1, RrC1109_p2, RrC68_p3, RrC22003_p1, RrC4140_p4, RrC7871_p1, RrC3825_p1, RrC748_p6, RrC671_p4, RrC16589_p1, RrC17727_p1, RrC1481_p2,
RrC11770_p2, RrC34_p12, RrC4469_p2, RrC1689_p2, RrC3582_p2, RrC4671_p1, RrC23403_p1, RrC13757_p1, RrC14081_p1, RrC3910_p2, RrC16269_p3, RrC16351_p1, RrC13414_p1, RrC291_p3, RrC42_p2, RrC9080_p1, RrC75_p1, RrC5381_p1, RrC6831_p1, RrC2148_p4, RrC5916_p2, RrC6074_p1, RrC403_p2, RrC1659_p3, RrC29548_p1,
RrC369_p5, RrC17_p4, RrC3499_p2, RrC4562_p2, RrC24347_p1, RrC9089_p1, RrC6344_p2, RrC4293_p2, RrC463_p7, RrC760_p4, RrC16250_p1, RrC14882_p2, RrC10254_p1, RrC7639_p1, RrC17003_p1, RrC562_p3, RrC4029_p6, RrC1004_p3, RrC11703_p1, RrC613_p3, RrC10376_p3, RrC612_p5, RrC2290_p2, RrC6_p4, RrC7155_p1,
RrC11932_p2, RrC13565_p1, RrC2117_p7, RrC17696_p1, RrC16896_p1, RrC336_p6, RrC1424_p1, RrC9957_p1, RrC17973_p1, RrC630_p7, RrC26391_p1, RrC3647_p2, RrC2015_p3, RrC1886_p1, RrC3505_p5, RrC1031_p3, RrC7934_p1, RrC13259_p2, RrC4283_p3, RrC2335_p4, RrC1233_p6, RrC1013_p6, RrC257_p2, RrC15826_p1, RrC1012_p1,
RrC4949_p1, RrC2433_p4, RrC146_p6, RrC25_p4, RrC3134_p3, RrC14595_p2, RrC21194_p1, RrC7761_p2, RrC14793_p1, RrC6558_p2, RrC727_p7, RrC1688_p3, RrC3036_p1, RrC6889_p1, RrC4334_p1, RrC991_p2, RrC150_p2, RrC4320_p3, RrC7698_p1, RrC5773_p1, RrC10324_p2, RrC20164_p1, RrC172_p3, RrC13499_p1, RrC4259_p1,
RrC323_p5, RrC8737_p1, RrC6389_p1, RrC11562_p1, RrC4442_p1, RrC164_p6, RrC451_p3, RrC2937_p3, RrC10050_p1, RrC435_p6, RrC3166_p6, RrC1431_p1, RrC21982_p1, RrC5335_p1, RrC76_p7, RrC11_p13, RrC2972_p3, RrC5704_p1, RrC2407_p5, RrC21660_p1, RrC286_p1, RrC3843_p2, RrC18984_p2, RrC5287_p3, RrC1462_p1,
RrC246_p1, RrC2536_p4, RrC2021_p3, RrC4470_p5, RrC16981_p1, RrC1990_p1, RrC5781_p2, RrC12485_p2, RrC2114_p5, RrC28225_p1, RrC429_p6, RrC12211_p1, RrC689_p1, RrC1450_p1, RrC18689_p1, RrC420_p3, RrC143_p4, RrC9693_p1, RrC1008_p5, RrC1389_p4, RrC257_p8, RrC6734_p2, RrC13677_p2, RrC13768_p1, RrC26790_p1,
RrC270_p4, RrC1156_p1, RrC16500_p1, RrC6495_p3, RrC4464_p1, RrC32038_p1, RrC589_p6, RrC27608_p1, RrC5051_p2, RrC932_p6, RrC10149_p1, RrC14404_p1, RrC977_p1, RrC7581_p2, RrC1590_p3, RrC3058_p2, RrC3918_p2, RrC568_p2, RrC12709_p1, RrC50259_p1, RrC2689_p3, RrC4059_p1, RrC7963_p3, RrC6288_p2, RrC8345_p2,
RrC2848_p5, RrC2350_p1, RrC2322_p1, RrC3583_p1, RrC12412_p1, RrC43172_p1, RrC12_p9, RrC25673_p1, RrC13707_p1, RrC63_p13, RrC5034_p2, RrC5473_p3, RrC4617_p1, RrC80_p14, RrC4570_p1, RrC1145_p8, RrC3234_p2, RrC17746_p1, RrC10062_p1, RrC23234_p1, RrC7541_p1, RrC8064_p1, RrC13540_p1, RrC22974_p1, RrC57253_p1,
RrC5935_p2, RrC3317_p3, RrC2556_p2, RrC1269_p1, RrC436_p8, RrC5389_p2, RrC3279_p4, RrC402_p3, RrC30_p14, RrC654_p4, RrC560_p3, RrC305_p2, RrC36986_p1, RrC18070_p1, RrC6875_p2, RrC8244_p1, RrC5678_p1, RrC1703_p2, RrC3220_p5, RrC4998_p1, RrC1558_p2, RrC903_p4, RrC42_p1, RrC205_p9, RrC17827_p1,
RrC791_p3, RrC30024_p1, RrC594_p1, RrC1117_p2, RrC38_p1, RrC4467_p2, RrC4454_p2, RrC730_p4, RrC18540_p1, RrC3484_p2, RrC12703_p1, RrC959_p3, RrC933_p7, RrC3039_p2, RrC4566_p1, RrC2987_p1, RrC127_p6, RrC1518_p4, RrC7478_p1, RrC5652_p2, RrC12674_p1, RrC3918_p1, RrC5066_p1, RrC7595_p3, RrC4885_p2,
RrC4816_p1, RrC2535_p1, RrC1857_p6, RrC4817_p3, RrC104_p5, RrC2943_p1, RrC2816_p4, RrC1884_p2, RrC11834_p2, RrC40_p10, RrC10644_p1, RrC2051_p2, RrC33490_p1, RrC19445_p1, RrC3233_p5, RrC6891_p1, RrC16304_p1, RrC5442_p4, RrC31391_p1, RrC18908_p1, RrC1833_p1, RrC7745_p2, RrC5657_p4, RrC73_p7, RrC1811_p3,
RrC16845_p1, RrC5889_p1, RrC17484_p1, RrC5017_p2, RrC8778_p1, RrC597_p4, RrC11303_p1, RrC499_p6, RrC8192_p1, RrC7288_p2, RrC1384_p2, RrC20402_p1, RrC2678_p2, RrC28796_p1, RrC1642_p3, RrC1787_p2, RrC2291_p1, RrC1223_p5, RrC15_p6, RrC9528_p1, RrC3101_p3, RrC9191_p2, RrC27312_p1, RrC2510_p4, RrC18596_p1,
RrC1659_p2, RrC5572_p1, RrC2325_p3, RrC25956_p1, RrC2978_p5, RrC39625_p1, RrC20531_p1, RrC12932_p1, RrC9746_p1, RrC4022_p1, RrC2956_p1, RrC5270_p1, RrC1355_p4, RrC20271_p2, RrC480_p2, RrC1842_p4, RrC4115_p1, RrC1964_p2, RrC1655_p2, RrC764_p4, RrC4905_p1, RrC7766_p1, RrC5806_p1, RrC7192_p2, RrC330_p2,
RrC2031_p1, RrC14985_p1, RrC2702_p3, RrC3417_p1, RrC5245_p1, RrC13704_p2, RrC1333_p1, RrC7774_p1, RrC5351_p2, RrC7661_p1, RrC21587_p1, RrC7189_p1, RrC606_p8, RrC3950_p2, RrC16125_p1, RrC12_p12, RrC19624_p1, RrC897_p3, RrC3774_p2, RrC4499_p1, RrC7662_p1, RrC1667_p3, RrC9011_p2, RrC708_p1, RrC19028_p1,
RrC3097_p2, RrC718_p6, RrC1528_p4, RrC1215_p2, RrC17277_p1, RrC1561_p4, RrC35407_p1, RrC205_p10, RrC1651_p6, RrC1754_p4, RrC6160_p2, RrC9612_p2, RrC14942_p1, RrC7270_p2, RrC16025_p1, RrC16877_p2, RrC1526_p3, RrC3516_p2, RrC1678_p3, RrC151_p7, RrC3969_p1, RrC52200_p1, RrC6680_p1, RrC1804_p2, RrC1344_p4,
RrC491_p2, RrC8163_p1, RrC1915_p2, RrC38046_p1, RrC14720_p1, RrC5386_p2, RrC3730_p2, RrC33114_p1, RrC1852_p2, RrC84_p11, RrC149_p10, RrC1890_p2, RrC490_p2, RrC8994_p1, RrC14039_p1, RrC18759_p2, RrC4409_p2, RrC3724_p1, RrC3218_p1, RrC325_p9, RrC3667_p2, RrC40_p9, RrC18239_p1, RrC1956_p6, RrC63_p11,
RrC9232_p1, RrC4871_p2, RrC5189_p2, RrC50_p3, RrC24199_p1, RrC1406_p2, RrC1099_p4, RrC14395_p1, RrC13775_p1, RrC13542_p2, RrC7991_p1, RrC4619_p1, RrC10632_p1, RrC6820_p2, RrC102_p15, RrC533_p1, RrC14765_p1, RrC1879_p3, RrC10033_p2, RrC2608_p2, RrC3184_p3, RrC5228_p3, RrC4007_p2, RrC27131_p1, RrC1010_p3,
RrC2895_p2, RrC14172_p3, RrC18132_p2, RrC6098_p3, RrC24787_p1, RrC563_p2, RrC27773_p1, RrC1282_p4, RrC9856_p2, RrC2697_p6, RrC1902_p5, RrC20570_p1, RrC1930_p5, RrC4467_p5, RrC6039_p3, RrC932_p1, RrC6906_p2, RrC1544_p5, RrC11952_p1, RrC5595_p1, RrC18997_p1, RrC81_p1, RrC563_p7, RrC2117_p3, RrC439_p5,
RrC700_p2, RrC4408_p2, RrC5341_p2, RrC11944_p1, RrC11944_p2, RrC1801_p5, RrC293_p7, RrC14713_p1, RrC39_p3, RrC18611_p1, RrC15467_p1, RrC16238_p1, RrC31808_p1, RrC1130_p2, RrC10163_p1, RrC19222_p1, RrC501_p8, RrC776_p5, RrC154_p2, RrC1984_p3, RrC6843_p1, RrC2829_p1, RrC3569_p1, RrC26881_p1, RrC2108_p7,
RrC734_p5, RrC908_p2, RrC64_p10, RrC11938_p1, RrC4625_p1, RrC2690_p3, RrC6163_p2, RrC2688_p1, RrC2963_p1, RrC4503_p1, RrC23596_p1, RrC14650_p1, RrC6325_p1, RrC1234_p4, RrC43_p12, RrC3757_p2, RrC1870_p5, RrC175_p4, RrC1402_p4, RrC1383_p3, RrC554_p1, RrC1353_p3, RrC2026_p2, RrC42_p7, RrC572_p3,
RrC6976_p1, RrC4261_p2, RrC7370_p1, RrC1060_p4, RrC1148_p5, RrC637_p3, RrC9824_p1, RrC446_p2, RrC1596_p5, RrC21811_p2, RrC13738_p1, RrC1349_p2, RrC1277_p1, RrC1666_p1, RrC1762_p2, RrC16162_p1, RrC3614_p1, RrC1968_p4, RrC19239_p2, RrC6606_p4, RrC20213_p2, RrC431_p2, RrC10811_p2, RrC25350_p1, RrC27158_p1,
RrC2274_p1, RrC19442_p1, RrC13650_p1, RrC9432_p2, RrC14_p1, RrC21822_p1, RrC496_p4, RrC2730_p1, RrC409_p5, RrC102_p9, RrC3839_p2, RrC13986_p2, RrC37292_p1, RrC24137_p1, RrC106_p5, RrC10610_p2, RrC343_p3, RrC2751_p2, RrC6900_p1, RrC7463_p1, RrC136_p1, RrC794_p4, RrC121_p4, RrC912_p5, RrC5637_p1,
RrC843_p1, RrC4151_p1, RrC28746_p1, RrC7105_p1, RrC2070_p1, RrC761_p3, RrC3601_p1, RrC371_p8, RrC268_p3, RrC161_p5, RrC450_p2, RrC829_p3, RrC45076_p1, RrC9435_p2, RrC9842_p1, RrC8205_p1, RrC3181_p1, RrC13585_p1, RrC1400_p1, RrC9757_p1, RrC2894_p4, RrC603_p9, RrC5710_p2, RrC17711_p1, RrC1333_p4,
RrC10266_p1, RrC3794_p2, RrC788_p5, RrC44206_p1, RrC706_p3, RrC216_p5, RrC807_p6, RrC5177_p2, RrC2928_p3, RrC17193_p1, RrC1543_p4, RrC14065_p1, RrC21019_p1, RrC15458_p1, RrC584_p9, RrC309_p6, RrC14979_p1, RrC16149_p1, RrC28245_p1, RrC1535_p5, RrC28572_p1, RrC19078_p1, RrC1919_p4, RrC322_p11, RrC1756_p1,
RrC290_p5, RrC825_p2, RrC29499_p1, RrC11055_p2, RrC997_p2, RrC5065_p2, RrC1183_p7, RrC12611_p1, RrC27015_p1, RrC9350_p1, RrC86_p5, RrC206_p3, RrC13300_p1, RrC26_p6, RrC815_p2, RrC303_p3, RrC57620_p1, RrC7315_p1, RrC9759_p3, RrC21_p7, RrC2724_p2, RrC8286_p2, RrC5949_p1, RrC2497_p4, RrC10533_p1,
RrC5063_p3, RrC1609_p5, RrC2174_p3, RrC2121_p3, RrC2533_p2, RrC3072_p1, RrC167_p3, RrC6029_p2, RrC3973_p1, RrC2423_p2, RrC14844_p1, RrC4935_p1, RrC752_p6, RrC874_p3, RrC2567_p3, RrC10831_p1, RrC11517_p1, RrC1072_p1, RrC2750_p1, RrC851_p4, RrC1605_p5, RrC8043_p2, RrC70_p3, RrC1407_p4, RrC218_p10,
RrC146_p7, RrC3659_p3, RrC9986_p3, RrC5356_p2, RrC13920_p1, RrC4255_p1, RrC3475_p4, RrC5560_p2, RrC6345_p1, RrC245_p5, RrC12782_p2, RrC5830_p3, RrC36325_p1, RrC18751_p1, RrC2016_p3, RrC4023_p4, RrC10376_p1, RrC1045_p3, RrC28968_p2, RrC4663_p4, RrC20515_p2, RrC44_p13, RrC2356_p2, RrC7449_p1, RrC12116_p2,
RrC2122_p1, RrC14962_p2, RrC29116_p1, RrC4910_p3, RrC335_p3, RrC19125_p1, RrC3708_p2, RrC9164_p2, RrC6819_p1, RrC4304_p1, RrC10615_p1, RrC559_p4, RrC1198_p5, RrC28432_p1, RrC1173_p2, RrC10234_p1, RrC511_p2, RrC9610_p1, RrC1531_p5, RrC33195_p1, RrC982_p3, RrC952_p2, RrC10332_p1, RrC1195_p1, RrC77_p11,
RrC26720_p1, RrC1586_p2, RrC436_p3, RrC6826_p3, RrC1494_p5, RrC3673_p2, RrC508_p6, RrC10165_p2, RrC691_p5, RrC188_p8, RrC2664_p1, RrC1827_p1, RrC4890_p3, RrC2719_p4, RrC13457_p1, RrC4714_p1, RrC10028_p1, RrC5796_p1, RrC2875_p2, RrC9547_p2, RrC192_p5, RrC5318_p3, RrC6877_p2, RrC3604_p1, RrC14800_p1,
RrC1052_p2, RrC244_p4, RrC7645_p2, RrC8749_p1, RrC17116_p2, RrC1884_p3, RrC10304_p2, RrC14260_p1, RrC2564_p1, RrC3901_p2, RrC8980_p2, RrC8167_p1, RrC736_p2, RrC43718_p1, RrC20704_p1, RrC724_p8, RrC5344_p3, RrC1432_p5, RrC575_p4, RrC9164_p3, RrC21709_p1, RrC597_p3, RrC528_p5, RrC269_p10, RrC14549_p1,
RrC542_p1, RrC2622_p3, RrC15580_p1, RrC13382_p1, RrC1535_p3, RrC116_p4, RrC161_p6, RrC3960_p2, RrC1148_p7, RrC12185_p1, RrC3108_p1, RrC46_p5, RrC623_p2, RrC4161_p3, RrC1607_p2, RrC3507_p3, RrC2557_p1, RrC5371_p1, RrC25594_p1, RrC6458_p2, RrC730_p3, RrC1652_p3, RrC1050_p1, RrC1180_p2, RrC22755_p1,
RrC658_p1, RrC3437_p3, RrC5892_p4, RrC20109_p1, RrC1_p18, RrC943_p6, RrC5913_p1, RrC16491_p1, RrC19679_p1, RrC1343_p2, RrC18899_p1, RrC2646_p1, RrC17768_p1, RrC14292_p2, RrC4477_p1, RrC14541_p1, RrC8715_p2, RrC8672_p1, RrC2413_p2, RrC12654_p1, RrC2624_p3, RrC1088_p1, RrC10237_p1, RrC19712_p2, RrC2075_p5,
RrC4463_p4, RrC44391_p1, RrC9747_p2, RrC13310_p3, RrC17714_p2, RrC374_p2, RrC13529_p2, RrC17957_p1, RrC5082_p2, RrC962_p5, RrC2145_p3, RrC17735_p1, RrC2117_p1, RrC73_p4, RrC753_p1, RrC1062_p4, RrC170_p9, RrC8559_p1, RrC9532_p1, RrC20364_p1, RrC55_p10, RrC11799_p1, RrC3689_p2, RrC22289_p2, RrC7084_p4,
RrC3876_p2, RrC7359_p2, RrC7409_p2, RrC16836_p1, RrC19501_p1, RrC9231_p1, RrC2546_p2, RrC10516_p3, RrC4061_p2, RrC1519_p3, RrC841_p4, RrC8759_p2, RrC8287_p2, RrC25633_p1, RrC1416_p5, RrC7927_p1, RrC193_p8, RrC2696_p2, RrC5288_p3, RrC3242_p3, RrC11648_p2, RrC25_p9, RrC2364_p3, RrC19601_p1, RrC24368_p1,
RrC405_p7, RrC10957_p2, RrC685_p1, RrC3591_p3, RrC7036_p2, RrC12003_p1, RrC344_p8, RrC162_p2, RrC15407_p1, RrC4964_p1, RrC15476_p1, RrC255_p2, RrC22458_p1, RrC3750_p2, RrC3147_p2, RrC1355_p3, RrC10890_p1, RrC3389_p1, RrC4190_p2, RrC1602_p1, RrC365_p7, RrC525_p1, RrC364_p2, RrC1424_p2, RrC23622_p1,
RrC2956_p2, RrC3894_p2, RrC9373_p2, RrC803_p1, RrC4022_p2, RrC19310_p1, RrC6304_p1, RrC6796_p1, RrC4455_p3, RrC15648_p1, RrC837_p3, RrC1571_p2, RrC10043_p1, RrC28369_p1, RrC2273_p1, RrC3138_p2, RrC3861_p3, RrC9691_p2, RrC19203_p2, RrC4677_p1, RrC1889_p3, RrC3173_p2, RrC163_p3, RrC728_p5, RrC2194_p1,
RrC401_p6, RrC5027_p3, RrC18508_p1, RrC700_p7, RrC11546_p1, RrC1153_p2, RrC7255_p1, RrC854_p5, RrC16877_p1, RrC2055_p3, RrC14534_p1, RrC11454_p1, RrC4018_p2, RrC1168_p4, RrC2370_p1, RrC19977_p1, RrC5774_p1, RrC2483_p3, RrC2368_p5, RrC226_p9, RrC3364_p1, RrC4348_p1, RrC239_p2, RrC3891_p1, RrC9524_p1,
RrC22257_p1, RrC8423_p1, RrC9038_p1, RrC5437_p1, RrC12888_p1, RrC581_p5, RrC1343_p3, RrC24930_p1, RrC1194_p1, RrC3341_p3, RrC3142_p4, RrC7169_p1, RrC3075_p1, RrC2318_p5, RrC60_p10, RrC2110_p3, RrC5348_p1, RrC3807_p3, RrC4184_p2, RrC24466_p1, RrC26518_p1, RrC18663_p1, RrC1078_p9, RrC486_p2, RrC2551_p3,
RrC78_p6, RrC4858_p2, RrC3160_p1, RrC2811_p2, RrC13954_p1, RrC2911_p2, RrC8603_p2, RrC13346_p1, RrC2260_p1, RrC14483_p1, RrC413_p2, RrC281_p3, RrC15917_p1, RrC4086_p2, RrC9718_p2, RrC3382_p2, RrC5114_p2, RrC3366_p1, RrC14_p6, RrC2235_p4, RrC14697_p2, RrC2891_p2, RrC321_p3, RrC314_p10, RrC29582_p1,
RrC2012_p1, RrC1851_p2, RrC3600_p1, RrC14010_p2, RrC687_p2, RrC3302_p4, RrC123_p8, RrC215_p3, RrC4344_p3, RrC7957_p1, RrC11671_p1, RrC34601_p1, RrC1865_p5, RrC21745_p1, RrC2254_p5, RrC8322_p1, RrC8867_p2, RrC346_p8, RrC2123_p1, RrC5727_p2, RrC7569_p2, RrC2161_p2, RrC612_p8, RrC1784_p4, RrC4880_p2,
RrC7277_p1, RrC1555_p6, RrC7611_p1, RrC538_p7, RrC2278_p3, RrC159_p8, RrC1400_p2, RrC11922_p1, RrC2403_p3, RrC3870_p2, RrC1818_p1, RrC1414_p5, RrC13448_p1, RrC2899_p4, RrC415_p3, RrC102_p12, RrC2741_p1, RrC12530_p1, RrC1229_p6, RrC3055_p1, RrC4979_p1, RrC9496_p1, RrC4833_p2, RrC879_p2, RrC1672_p3,
RrC7508_p1, RrC12506_p2, RrC1450_p6, RrC540_p3, RrC17631_p1, RrC13014_p2, RrC1778_p1, RrC9908_p3, RrC3933_p5, RrC19440_p1, RrC10563_p1, RrC1000_p2, RrC2368_p2, RrC26164_p1, RrC1190_p4, RrC4020_p2, RrC713_p2, RrC15320_p1, RrC16132_p1, RrC7100_p2, RrC11347_p2, RrC2150_p1, RrC2863_p1, RrC29205_p1, RrC4344_p1,
RrC5870_p1, RrC4416_p2, RrC46_p12, RrC22440_p1, RrC15012_p1, RrC725_p3, RrC1139_p5, RrC117_p6, RrC55_p15, RrC3176_p2, RrC1784_p2, RrC921_p4, RrC8431_p2, RrC182_p3, RrC14588_p1, RrC553_p3, RrC4456_p1, RrC28530_p1, RrC20751_p1, RrC6439_p4, RrC1641_p2, RrC9004_p1, RrC14646_p1, RrC454_p4, RrC18938_p1,
RrC11292_p1, RrC4896_p1, RrC511_p4, RrC10725_p2, RrC16394_p1, RrC670_p2, RrC563_p1, RrC1201_p2, RrC2788_p3, RrC55617_p1, RrC1985_p2, RrC10910_p1, RrC1042_p3, RrC169_p9, RrC27472_p1, RrC29774_p1, RrC1708_p2, RrC1733_p2, RrC1477_p2, RrC18753_p1, RrC6833_p2, RrC1355_p2, RrC1006_p3, RrC1176_p1, RrC9615_p1,
RrC8378_p1, RrC206_p4, RrC4828_p2, RrC1365_p1, RrC3712_p2, RrC1781_p2, RrC4825_p2, RrC15733_p1, RrC53_p1, RrC11937_p1, RrC3782_p2, RrC330_p7, RrC5158_p1, RrC654_p5, RrC5770_p2, RrC2423_p1, RrC3194_p3, RrC5127_p3, RrC30293_p1, RrC1634_p5, RrC23267_p1, RrC9788_p1, RrC2364_p2, RrC17821_p3, RrC5744_p2,
RrC20745_p1, RrC503_p4, RrC936_p3, RrC8022_p3, RrC924_p3, RrC1106_p6, RrC10173_p1, RrC10550_p1, RrC9682_p2, RrC18412_p1, RrC46542_p1, RrC19048_p1, RrC535_p4, RrC10196_p1, RrC560_p4, RrC3103_p4, RrC201_p1, RrC2963_p2, RrC347_p3, RrC1539_p5, RrC1339_p3, RrC2655_p2, RrC5180_p1, RrC9142_p2, RrC343_p5,
RrC7625_p1, RrC3465_p1, RrC7410_p1, RrC15720_p1, RrC16867_p1, RrC58_p7, RrC1339_p4, RrC1363_p1, RrC1492_p1, RrC9_p6, RrC43_p11, RrC141_p8, RrC1373_p2, RrC1182_p2, RrC12843_p2, RrC1859_p1, RrC14749_p2, RrC2187_p3, RrC778_p3, RrC11842_p1, RrC12371_p1, RrC18456_p1, RrC169_p4, RrC15589_p2, RrC8270_p1,
RrC11889_p1, RrC17456_p2, RrC10807_p2, RrC515_p7, RrC3834_p1, RrC1130_p5, RrC1303_p7, RrC556_p8, RrC2488_p1, RrC7129_p2, RrC21501_p1, RrC4294_p1, RrC31336_p1, RrC2872_p3, RrC1479_p2, RrC1781_p3, RrC2187_p4, RrC2663_p2, RrC19373_p1, RrC2202_p4, RrC16292_p1, RrC659_p4, RrC4951_p2, RrC21122_p1, RrC1219_p3,
RrC1682_p3, RrC6956_p4, RrC6400_p2, RrC20261_p1, RrC12247_p2, RrC290_p4, RrC360_p7, RrC2279_p3, RrC3292_p1, RrC643_p1, RrC4016_p3, RrC2520_p3, RrC4673_p2, RrC10240_p2, RrC913_p4, RrC16664_p1, RrC9014_p1, RrC4205_p1, RrC3848_p1, RrC157_p9, RrC12605_p1, RrC7398_p1, RrC1946_p3, RrC1299_p3, RrC9847_p1,
RrC12283_p3, RrC945_p4, RrC1145_p1, RrC1867_p2, RrC1743_p4, RrC3172_p3, RrC618_p3, RrC16255_p1, RrC7770_p3, RrC129_p4, RrC8316_p2, RrC5783_p2, RrC11200_p1, RrC157_p10, RrC2031_p2, RrC1787_p4, RrC2627_p2, RrC30660_p1, RrC7635_p1, RrC2576_p2, RrC5030_p1, RrC13226_p1, RrC3601_p4, RrC3662_p3, RrC9687_p1,
RrC1842_p3, RrC117_p7, RrC18_p10, RrC2686_p1, RrC513_p6, RrC102_p13, RrC2536_p3, RrC1154_p2, RrC1010_p4, RrC1212_p2, RrC291_p4, RrC823_p10, RrC3194_p2, RrC11383_p2, RrC5531_p1, RrC4287_p2, RrC14975_p1, RrC6533_p2, RrC624_p1, RrC5365_p3, RrC791_p5, RrC3670_p1, RrC333_p3, RrC5510_p3, RrC87_p8,
RrC3254_p1, RrC82_p4, RrC11819_p1, RrC21462_p1, RrC629_p6, RrC17902_p1, RrC382_p10, RrC2907_p1, RrC1174_p5, RrC20595_p1, RrC5764_p2, RrC2944_p4, RrC8973_p1, RrC33613_p1, RrC13586_p2, RrC890_p1, RrC9715_p2, RrC1379_p1, RrC5673_p2, RrC10989_p1, RrC5560_p3, RrC1037_p4, RrC6800_p1, RrC3233_p2, RrC12528_p1,
RrC1998_p4, RrC2120_p4, RrC9051_p1, RrC1249_p2, RrC22131_p1, RrC14004_p1, RrC870_p5, RrC789_p8, RrC34_p3, RrC2133_p2, RrC5522_p1, RrC256_p7, RrC11318_p1, RrC13891_p2, RrC8996_p1, RrC23437_p1, RrC8466_p2, RrC8814_p1, RrC10694_p1, RrC646_p3, RrC72_p12, RrC2264_p3, RrC47671_p1, RrC4408_p1, RrC765_p4,
RrC1340_p2, RrC2040_p2, RrC16718_p1, RrC2835_p3, RrC21256_p1, RrC612_p1, RrC877_p6, RrC5119_p2, RrC341_p1, RrC40946_p1, RrC36896_p1, RrC2635_p4, RrC23479_p1, RrC695_p5, RrC619_p4, RrC6539_p1, RrC18428_p2, RrC823_p6, RrC4090_p2, RrC135_p7, RrC121_p5, RrC3042_p4, RrC3839_p5, RrC1799_p1, RrC7162_p1,
RrC13839_p2, RrC4021_p2, RrC1068_p3, RrC9249_p2, RrC24458_p1, RrC2397_p5, RrC3713_p2, RrC1752_p2, RrC10045_p1, RrC1862_p1, RrC6254_p1, RrC4184_p3, RrC315_p8, RrC1426_p3, RrC663_p3, RrC2430_p1, RrC35293_p1, RrC3585_p2, RrC30122_p1, RrC7544_p3, RrC2127_p3, RrC2766_p1, RrC3085_p1, RrC2440_p3, RrC1124_p4,
RrC14452_p2, RrC19_p6, RrC5768_p1, RrC6386_p1, RrC2454_p2, RrC7593_p2, RrC811_p6, RrC1327_p4, RrC509_p7, RrC72_p15, RrC1922_p4, RrC621_p2, RrC2343_p1, RrC414_p9, RrC745_p6, RrC1705_p3, RrC5595_p2, RrC3365_p3, RrC8087_p3, RrC5941_p3, RrC9171_p1, RrC30282_p1, RrC14925_p1, RrC5539_p2, RrC350_p3,
RrC4434_p1, RrC6814_p2, RrC12452_p1, RrC3215_p3, RrC468_p10, RrC156_p7, RrC123_p12, RrC15914_p1, RrC2236_p3, RrC10594_p2, RrC12000_p1, RrC781_p7, RrC1867_p1, RrC7342_p1, RrC14039_p2, RrC734_p2, RrC23903_p1, RrC12761_p3, RrC3152_p2, RrC4917_p3, RrC22548_p1, RrC842_p4, RrC4577_p2, RrC7124_p1, RrC745_p5,
RrC10835_p1, RrC167_p11, RrC1020_p3, RrC7959_p2, RrC3181_p3, RrC2691_p2, RrC1460_p3, RrC11169_p1, RrC11044_p1, RrC4633_p1, RrC22629_p1, RrC24237_p1, RrC32468_p1, RrC1307_p5, RrC1636_p3, RrC5160_p1, RrC2636_p4, RrC3281_p3, RrC12893_p1, RrC2544_p4, RrC95_p5, RrC23817_p1, RrC949_p2, RrC36163_p1, RrC2525_p3,
RrC10410_p2, RrC40208_p1, RrC3059_p1, RrC7231_p1, RrC2599_p1, RrC572_p4, RrC6011_p3, RrC28226_p1, RrC789_p5, RrC15786_p1, RrC2318_p1, RrC3715_p5, RrC5518_p1, RrC3052_p3, RrC7044_p3, RrC7136_p2, RrC5257_p1, RrC6447_p1, RrC24818_p1, RrC3582_p1, RrC12419_p1, RrC8057_p2, RrC4909_p1, RrC3692_p1, RrC1370_p2,
RrC7012_p2, RrC3109_p5, RrC5948_p1, RrC293_p2, RrC8971_p3, RrC2716_p1, RrC6895_p2, RrC5098_p3, RrC3703_p2, RrC18670_p1, RrC6511_p1, RrC188_p10, RrC1898_p2, RrC630_p2, RrC13529_p1, RrC25011_p1, RrC11181_p3, RrC3646_p2, RrC933_p9, RrC19963_p2, RrC388_p7, RrC15896_p2, RrC6846_p1, RrC943_p5, RrC195_p4,
RrC7034_p2, RrC8501_p1, RrC4888_p2, RrC398_p2, RrC5499_p1, RrC13114_p1, RrC699_p6, RrC3078_p1, RrC27342_p1, RrC517_p2, RrC5109_p1, RrC14553_p1, RrC1968_p5, RrC31_p6, RrC9704_p1, RrC10228_p1, RrC22587_p1, RrC3986_p1, RrC8190_p2, RrC5438_p2, RrC243_p1, RrC1245_p3, RrC1333_p5, RrC460_p1, RrC4529_p2,
RrC66_p5, RrC2484_p1, RrC648_p4, RrC3449_p3, RrC212_p3, RrC4933_p4, RrC6094_p1, RrC5923_p3, RrC1606_p2, RrC1415_p4, RrC6456_p2, RrC3370_p3, RrC233_p7, RrC14592_p1, RrC1590_p5, RrC1708_p4, RrC3842_p2, RrC2463_p6, RrC8_p10, RrC1427_p4, RrC8498_p1, RrC1886_p7, RrC23150_p1, RrC3520_p1, RrC1235_p4,
RrC616_p4, RrC15589_p3, RrC9706_p2, RrC11055_p1, RrC43_p4, RrC4549_p3, RrC465_p2, RrC316_p3, RrC600_p1, RrC4623_p1, RrC212_p1, RrC10786_p1, RrC2397_p4, RrC15241_p1, RrC1500_p1, RrC6543_p1, RrC20569_p1, RrC1652_p5, RrC880_p6, RrC296_p5, RrC10490_p1, RrC147_p3, RrC22370_p1, RrC5285_p1, RrC2721_p2,
RrC14570_p1, RrC562_p1, RrC11904_p1, RrC13189_p1, RrC383_p7, RrC864_p2, RrC28511_p1, RrC2184_p3, RrC21356_p1, RrC2021_p4, RrC1553_p1, RrC51768_p1, RrC653_p4, RrC6833_p1, RrC707_p3, RrC13701_p1, RrC11141_p1, RrC452_p2, RrC7208_p1, RrC4861_p4, RrC1697_p5, RrC2706_p2, RrC2406_p3, RrC41_p12, RrC1299_p5,
RrC1948_p2, RrC375_p2, RrC1123_p1, RrC41767_p1, RrC1437_p4, RrC17437_p1, RrC19520_p1, RrC433_p6, RrC95_p9, RrC2183_p1, RrC16352_p1, RrC5011_p1, RrC2212_p5, RrC9_p10, RrC6872_p2, RrC64_p3, RrC7886_p2, RrC2719_p2, RrC5908_p1, RrC26100_p1, RrC754_p5, RrC11082_p1, RrC1262_p3, RrC13179_p1, RrC11834_p1,
RrC20788_p1, RrC555_p2, RrC6471_p1, RrC4471_p2, RrC6927_p1, RrC23715_p1, RrC8403_p1, RrC12154_p2, RrC4475_p1, RrC3834_p4, RrC801_p7, RrC281_p1, RrC1710_p3, RrC1287_p4, RrC926_p3, RrC26755_p1, RrC773_p3, RrC15934_p2, RrC2074_p1, RrC685_p4, RrC9784_p2, RrC15236_p1, RrC3846_p2, RrC470_p4, RrC11064_p1,
RrC7194_p2, RrC7359_p1, RrC1292_p4, RrC4771_p2, RrC18695_p1, RrC1252_p1, RrC648_p2, RrC317_p3, RrC1551_p4, RrC8803_p1, RrC60_p9, RrC18312_p1, RrC5282_p3, RrC693_p1, RrC11934_p1, RrC41222_p1, RrC38190_p1, RrC13756_p1, RrC299_p10, RrC2318_p3, RrC778_p6, RrC66_p11, RrC38771_p1, RrC13051_p2, RrC1413_p4,
RrC25493_p1, RrC5326_p1, RrC16342_p1, RrC19124_p1, RrC311_p4, RrC2744_p2, RrC1539_p4, RrC14520_p2, RrC2891_p3, RrC156_p4, RrC11864_p1, RrC9502_p2, RrC21204_p1, RrC918_p5, RrC17676_p1, RrC22815_p1, RrC1611_p3, RrC6475_p3, RrC2894_p1, RrC83_p12, RrC121_p2, RrC2108_p6, RrC441_p2, RrC1167_p2, RrC4634_p1

Regulon: RrC7393_p1 targets
